Carbohydrate metabolism > sucrose metabolism > degradation > invertase activities > acid beta-fructofuranosidase (VIN)
Capsicum annuum, MapMan bin assignment (PLAZA 5.0)

Identifier: 3.1.4.1.2
Parent bin: Carbohydrate metabolism > sucrose metabolism > degradation > invertase activities

Genes assigned to this bin (2):
- CAN.G1217.18
- CAN.G48.11
